XMP biosynthesis via de novo pathway in Desulfuromusa kysingii

Class: Purine metabolism. Proteins placed by automatic annotation (unreviewed entries).

Sub-pathway: XMP from IMP
Step 1 of 1: IMP dehydrogenase (EC 1.1.1.205). Genes: guaB (SAMN05660420_01087, A0A1H3Y3S9)
  IMP + NAD(+) + H2O = XMP + NADH + H(+) [RHEA:11708]
